Organism: Desulforamulus ruminis DSM 2154, genome GCF_000215085.1 (Clostridia); 9 of 18 orthologous groups of one pathway present.

- GpsA, Glycerol-3-phosphate dehydrogenase (COG0240; EC 1.1.1.94): DESRU_RS14845 (WP_013842898.1, 352 aa)
- LldD, Isopentenyl-diphosphate delta-isomerase (COG1304; EC 5.3.3.2): DESRU_RS14315 (WP_013842791.1, 340 aa), DESRU_RS17275 (WP_013843369.1, 351 aa)
- Dxr, 1-deoxy-D-xylulose 5-phosphate reductoisomerase (COG0743; EC 1.1.1.267): DESRU_RS09535 (WP_013841903.1, 385 aa)
- IspA, Geranylgeranyl pyrophosphate synthase (COG0142; EC 2.5.1.10): DESRU_RS07920 (WP_013841590.1, 258 aa), DESRU_RS08235 (WP_013841650.1, 320 aa), DESRU_RS15520 (WP_013843033.1, 296 aa)
- IspD, 2-C-methyl-D-erythritol 4-phosphate cytidylyltransferase (COG1211; EC 2.7.7.60): DESRU_RS01400 (WP_013840343.1, 231 aa)
- IspE, 4-diphosphocytidyl-2-C-methyl-D-erythritol 2-phosphate synthase (COG1947; EC 2.7.1.148): DESRU_RS00840 (WP_013840244.1, 285 aa)
- IspF, 2-C-methyl-D-erythritol 2,4-cyclodiphosphate synthase (COG0245; EC 4.6.1.12): DESRU_RS01405 (WP_013840344.1, 158 aa)
- IspG, 4-hydroxy-3-methylbut-2-enyl diphosphate synthase IspG/GcpE (COG0821; EC 1.17.7.1;EC 1.17.7.3): DESRU_RS09545 (WP_013841905.1, 349 aa)
- IspH, 4-Hydroxy-3-methylbut-2-enyl diphosphate reductase IspH (COG0761; EC 1.17.7.4): DESRU_RS14935 (WP_013842915.1, 671 aa)
Not found in this genome: GlpA (COG0578), DAK1 (COG2376), GldA (COG0371), PksG (COG3425), HMG1 (COG1257), ERG12 (COG1577), ERG8 (COG3890), MVD1 (COG3407), Idi (COG1443)

Pathway or system: Isoprenoid biosynthesis.
